Thiamine diphosphate biosynthesis in Botryobasidium botryosum FD-172 SS1

Class: Cofactor biosynthesis. Proteins placed by automatic annotation (unreviewed entries).

Sub-pathway: thiamine diphosphate from thiamine
Step 1 of 1: thiamine diphosphokinase (EC 2.7.6.2). Genes: BOTBODRAFT_130572 (A0A067MMD2)
  thiamine + ATP = thiamine diphosphate + AMP + H(+) [RHEA:11576]

Sub-pathway: thiamine phosphate from 4-amino-2-methyl-5-diphosphomethylpyrimidine and 4-methyl-5-(2-phosphoethyl)-thiazole
Step 1 of 1: thiamine phosphate synthase (EC 2.5.1.3); hydroxyethylthiazole kinase (EC 2.7.1.50). Genes: BOTBODRAFT_25958 (A0A067NBL1)
  2-[(2R,5Z)-2-carboxy-4-methylthiazol-5(2H)-ylidene]ethyl phosphate + 4-amino-2-methyl-5-(diphosphooxymethyl)pyrimidine + 2 H(+) = thiamine phosphate + CO2 + diphosphate [RHEA:47844]
  2-(2-carboxy-4-methylthiazol-5-yl)ethyl phosphate + 4-amino-2-methyl-5-(diphosphooxymethyl)pyrimidine + 2 H(+) = thiamine phosphate + CO2 + diphosphate [RHEA:47848]
  4-methyl-5-(2-phosphooxyethyl)-thiazole + 4-amino-2-methyl-5-(diphosphooxymethyl)pyrimidine + H(+) = thiamine phosphate + diphosphate [RHEA:22328]
  5-(2-hydroxyethyl)-4-methylthiazole + ATP = 4-methyl-5-(2-phosphooxyethyl)-thiazole + ADP + H(+) [RHEA:24212]
